Vang03g10380 targets
Vigna angularis, PlantRegMap

Method: promoter motif matches that lie in conserved elements or pass the FunTFBS conservation filter

Targets with a functional binding site (FunTFBS) (13):
Vang11g05530, Vang0002ss00030, Vang04g05770, Vang01g08050, Vang0041s00280, Vang06g09900, Vang0295s00170, Vang03g14530, Vang11g09440, Vang06g18470, Vang03g09030, Vang06g11120, Vang0010ss02520

Targets with a motif in a conserved element (36):
Vang05g08000, Vang10g06650, Vang0010ss00840, Vang0182s00160, Vang06g15260, Vang09g04170, Vang04g12950, Vang07g04020, Vang08g06980, Vang06g00890, Vang10g06740, Vang06g26060, Vang0985s00010, Vang01g03460, Vang05g08660, Vang05g07990, Vang11g16800, Vang06g14710, Vang05g07840, Vang0069ss01530, Vang05g01180, Vang0221s00160, Vang04g02670, Vang0522s00010, Vang0134s00290,
Vang0045ss01740, Vang02g02860, Vang0039ss00990, Vang02g07830, Vang05g07410, Vang0776s00050, Vang0229s00040, Vang11g09170, Vang06g14340, Vang0053ss00200, Vang05g08010
